Fatty acid biosynthesis in Primorskyibacter flagellatus

Class: Lipid metabolism. Proteins placed by automatic annotation (unreviewed entries).

Member: enoyl-[acyl-carrier-protein] reductase (NADH) (EC 1.3.1.9). Genes: SAMN06295998_11090 (A0A1W2D2N3), SAMN06295998_1397 (A0A1W2ESI9)
  a 2,3-saturated acyl-[ACP] + NAD(+) = a (2E)-enoyl-[ACP] + NADH + H(+) [RHEA:10240]
Member: beta-ketoacyl-[acyl-carrier-protein] synthase III (EC 2.3.1.180). Genes: fabH (SAMN06295998_10197, A0A1W1Z0U3)
  malonyl-[ACP] + acetyl-CoA + H(+) = 3-oxobutanoyl-[ACP] + CO2 + CoA [RHEA:12080]
Member: 3-hydroxyacyl-[acyl-carrier-protein] dehydratase (EC 4.2.1.59). Genes: SAMN06295998_1395 (A0A1W2ER57)
  a (3R)-hydroxyacyl-[ACP] = a (2E)-enoyl-[ACP] + H2O [RHEA:13097]
Member: 3-oxoacyl-[acyl-carrier-protein] reductase (EC 1.1.1.100). Genes: SAMN06295998_101162 (A0A1W1Z1S7)
  a (3R)-hydroxyacyl-[ACP] + NADP(+) = a 3-oxoacyl-[ACP] + NADPH + H(+) [RHEA:17397]
Member: beta-ketoacyl-[acyl-carrier-protein] synthase I (EC 2.3.1.41); beta-ketoacyl-[acyl-carrier-protein] synthase II (EC 2.3.1.179). Genes: SAMN06295998_101164 (A0A1W1Z242)
  a fatty acyl-[ACP] + malonyl-[ACP] + H(+) = a 3-oxoacyl-[ACP] + holo-[ACP] + CO2 [RHEA:22836]
  (9Z)-hexadecenoyl-[ACP] + malonyl-[ACP] + H(+) = 3-oxo-(11Z)-octadecenoyl-[ACP] + holo-[ACP] + CO2 [RHEA:55040]
Other members. Genes: acpP (SAMN06295998_101163, A0A1W1Z233), SAMN06295998_12167 (A0A1W2E4P1)
